Pathway: Phosphonate and phosphinate metabolism - Cystobacter fuscus
KEGG pathway cfus00440
Organism: Cystobacter fuscus (Prokaryotes > Bacteria > Myxococcota > Cystobacter)
Projected from a reference pathway through KEGG orthologs, so not all of it need apply to this organism.
Class: Metabolism > Metabolism of other amino acids

## Reactions
- 2-Aminoethylphosphonate => Phosphonoacetaldehyde. 2-Aminoethylphosphonate + Pyruvate <=> Phosphonoacetaldehyde + L-Alanine (R04152, EC 2.6.1.37). Catalysed by 2-aminoethylphosphonate-pyruvate transaminase: CYFUS_007422.
- CMP-2-aminoethylphosphonate => Diacylglyceryl-2-aminoethylphosphonate. CMP-2-aminoethylphosphonate + 1,2-Diacyl-sn-glycerol <=> CMP + Diacylglyceryl-2-aminoethylphosphonate (R04920, EC 2.7.8.1). Catalysed by ethanolaminephosphotransferase: CYFUS_007546.
